Spiribacter sp. 2438

Carbohydrate-active enzymes of this genome, by CAZy family (locus or protein name [GenBank protein]).
Taxonomy ID: 2666185
Lineage: cellular organisms; Bacteria; Pseudomonadati; Pseudomonadota; Gammaproteobacteria; Chromatiales; Ectothiorhodospiraceae; Spiribacter; unclassified Spiribacter
Glycoside Hydrolases (GH) in 10 proteins; GlycosylTransferases (GT) in 26 proteins; Carbohydrate Esterases (CE) in 2 proteins; Carbohydrate-Binding Modules (CBM) in 4 proteins

GH3
  GJ672_04555 (NagZ) [QGM21612.1]
GH15
  GJ672_08675 [QGM22319.1]
GH23+CBM50+CBM50
  GJ672_07080 [QGM22042.1]
GH23+CBM50+CBM50+CBM50
  GJ672_07150 [QGM22597.1]
GH103
  GJ672_08025 (MltB) [QGM22614.1]
  GJ672_04245 [QGM21558.1]
GHnc
  GJ672_09240 [QGM22413.1]
  GJ672_04435 (MltG) [QGM21590.1]
  GJ672_08030 [QGM22207.1]
GT2
  GJ672_06525 (MdoH) [QGM21948.1]
  GJ672_06290 (PgaC) [QGM21906.1]
  GJ672_05715 [QGM22571.1]
  GJ672_02885 [QGM22515.1]
GT4
  GJ672_00770 [QGM20950.1]
  GJ672_09080 [QGM22391.1]
  GJ672_09010 (fragment) [QGM22379.1]
  GJ672_00720 [QGM22471.1]
  GJ672_00755 [QGM20947.1]
  GJ672_00690 [QGM20937.1]
  GJ672_09050 (fragment) [QGM22385.1]
  GJ672_06860 [QGM22003.1]
  GJ672_01330 [QGM21049.1]
  GJ672_03840 [QGM21484.1]
  GJ672_08990 [QGM22376.1]
  GJ672_08965 [QGM22371.1]
  GJ672_08815 [QGM22343.1]
GT9
  GJ672_00790 [QGM22473.1]
GT19
  GJ672_04805 (LpxB) [QGM21653.1]
GT20
  GJ672_08680 [QGM22320.1]
GT28
  GJ672_07690 (MurG) [QGM22153.1]
GT30
  GJ672_00795 [QGM20954.1]
GT51
  GJ672_01420 [QGM21067.1]
GT119
  GJ672_08020 (RodA) [QGM22613.1]
  GJ672_07695 (FtsW) [QGM22604.1]
GT122
  GJ672_08970 [QGM22372.1]
CE4+GH153
  GJ672_06285 (PgaB) [QGM21905.1]
CE11
  GJ672_07655 [QGM22146.1]
CBM50
  GJ672_02645 [QGM22511.1]
  GJ672_04710 [QGM21638.1]